A KEGG organism pathway
Organism: Streptomyces angustmyceticus (Prokaryotes > Bacteria > Actinomycetota > Streptomyces)
Projected from a reference pathway through KEGG orthologs, so not all of it need apply to this organism.

## Reaction sequence 1 (genes listed for only part of it)
Step 1: Tetrahydrofolate <=> 5,10-Methylenetetrahydrofolate. 5,10-Methylenetetrahydrofolate + Glycine + H2O <=> Tetrahydrofolate + L-Serine (R00945, EC 2.1.2.1). Catalysed by glycine hydroxymethyltransferase: K7396_11045, K7396_11555, K7396_13965.
Step 2: 5,10-Methylenetetrahydrofolate <=> 5,10-Methenyltetrahydrofolate. 5,10-Methylenetetrahydrofolate + NADP+ <=> 5,10-Methenyltetrahydrofolate + NADPH (R01220, EC 1.5.1.5). Catalysed by methylenetetrahydrofolate dehydrogenase (NADP+) / methenyltetrahydrofolate cyclohydrolase: K7396_14200.
Step 3: 5,10-Methenyltetrahydrofolate <=> 10-Formyltetrahydrofolate. 5,10-Methenyltetrahydrofolate + H2O <=> 10-Formyltetrahydrofolate + H+ (R01655, EC 3.5.4.9). Catalysed by methylenetetrahydrofolate dehydrogenase (NADP+) / methenyltetrahydrofolate cyclohydrolase: K7396_14200.
Step 4: 10-Formyltetrahydrofolate <=> Tetrahydrofolate. Reaction R00943. No gene is listed for this step.

## Further reactions
  5-Methyltetrahydrofolate <=> Tetrahydrofolate. 5-Methyltetrahydrofolate + L-Homocysteine <=> Tetrahydrofolate + L-Methionine (R00946, EC 2.1.1.13). Catalysed by 5-methyltetrahydrofolate--homocysteine methyltransferase: metH (K7396_28695), metH (K7396_04575).
  Tetrahydrofolate <=> 5,10-Methylenetetrahydrofolate. [Protein]-S8-aminomethyldihydrolipoyllysine + Tetrahydrofolate <=> Dihydrolipoylprotein + 5,10-Methylenetetrahydrofolate + Ammonia (R04125, EC 2.1.2.10). Catalysed by glycine cleavage system T protein (aminomethyltransferase): gcvT (K7396_11035).
  5,10-Methylenetetrahydrofolate <=> Tetrahydrofolate. 5,10-Methylenetetrahydrofolate + dUMP + NADPH + H+ <=> Tetrahydrofolate + dTMP + NADP+ (R06613, EC 2.1.1.148). Catalysed by thymidylate synthase (FAD): thyX (K7396_09825), thyX (K7396_34335).
  5,10-Methylenetetrahydrofolate => 5-Methyltetrahydrofolate. 5-Methyltetrahydrofolate + NAD+ <=> 5,10-Methylenetetrahydrofolate + NADH + H+ (R07168, EC 1.5.1.54). Catalysed by methylenetetrahydrofolate reductase (NADH): metF (K7396_26415).
  5,10-Methenyltetrahydrofolate => Folinic acid. Folinic acid <=> 5,10-Methenyltetrahydrofolate + H2O (R02300, EC 2.1.2.10). Catalysed by glycine cleavage system T protein (aminomethyltransferase): gcvT.
  Folinic acid => 5,10-Methenyltetrahydrofolate. ATP + Folinic acid + H+ <=> ADP + Orthophosphate + 5,10-Methenyltetrahydrofolate (R02301, EC 6.3.3.2). Catalysed by 5-formyltetrahydrofolate cyclo-ligase: K7396_21240, K7396_28160.
  5,10-Methenyltetrahydrofolate => Tetrahydrofolate. 5'-Phosphoribosylglycinamide + 5,10-Methenyltetrahydrofolate + H2O <=> 5'-Phosphoribosyl-N-formylglycinamide + Tetrahydrofolate (R04326, EC 2.1.2.2). Catalysed by phosphoribosylglycinamide formyltransferase 1: purN (K7396_14220).
  10-Formyltetrahydrofolate => Tetrahydrofolate. 10-Formyltetrahydrofolate + H2O <=> Formate + Tetrahydrofolate (R00944, EC 3.5.1.10). Catalysed by formyltetrahydrofolate deformylase: purU (K7396_14450).
  10-Formyltetrahydrofolate => Tetrahydrofolate. L-Methionyl-tRNA + 10-Formyltetrahydrofolate <=> Tetrahydrofolate + N-Formylmethionyl-tRNA (R03940, EC 2.1.2.9). Catalysed by methionyl-tRNA formyltransferase: fmt (K7396_29715).
  10-Formyltetrahydrofolate <=> Tetrahydrofolate. 10-Formyltetrahydrofolate + 5'-Phosphoribosylglycinamide <=> Tetrahydrofolate + 5'-Phosphoribosyl-N-formylglycinamide (R04325, EC 2.1.2.2). Catalysed by phosphoribosylglycinamide formyltransferase 1: purN.
  10-Formyltetrahydrofolate <=> Tetrahydrofolate. 10-Formyltetrahydrofolate + 1-(5'-Phosphoribosyl)-5-amino-4-imidazolecarboxamide <=> Tetrahydrofolate + 1-(5'-Phosphoribosyl)-5-formamido-4-imidazolecarboxamide (R04560, EC 2.1.2.3). Catalysed by phosphoribosylaminoimidazolecarboxamide formyltransferase / IMP cyclohydrolase: purH (K7396_14215).

This pathway is One carbon pool by folate - Streptomyces angustmyceticus.
KEGG pathway sanu00670
Class: Metabolism > Metabolism of cofactors and vitamins

## Modules complete in this genome
  Methionine degradation (M00035)
  Cysteine biosynthesis, homocysteine + serine => cysteine (M00338)
  Betaine biosynthesis, choline => betaine (M00555)
  Glycine cleavage system (M00621)
